Retinol metabolism in Caulobacter sp. (strain K31)
Subsystem of Path2Models BMID000000140986, a genome-scale metabolic model of Caulobacter sp. (strain K31). It holds 3 reactions and 15 genes.
The model assigns no subsystems; reactions are grouped by the KEGG pathway of their KEGG reaction, so a group may be only a fragment of its pathway. Arrows are two-way because the pipeline did not curate directions.

reaction | equation | compartment | EC | gene rule | PMID
MNXR4592_i: retinol:NAD+ oxidoreductase | H(+) + NADH(2-) + retinal <=> all-trans-retinol + NAD(+) | intracellular | 1.1.1.1, 1.1.1.105 | Caul_0743 or Caul_2341 or Caul_2449 or Caul_2461 or Caul_3517 | -
MNXR4593_i: retinol: NADP+ oxidoreductase | H(+) + retinal + NADPH <=> all-trans-retinol + NADP(+) | intracellular | 1.1.1.-, 1.1.1.105, 1.1.1.300 | Caul_0743 or Caul_2341 or Caul_2449 or Caul_2461 or Caul_3517 | -
MNXR6164_i: retinyl-palmitate palmitohydrolase | H2O + all-trans-retinyl palmitate <=> H(+) + palmitate + all-trans-retinol | intracellular | 3.1.1.-, 3.1.1.1, 3.1.1.13, 3.1.1.21, 3.1.1.3, 3.1.1.64 | MetaCyc_GH0Y_586_MONOMER or MetaCyc_GH0Y_1043_MONOMER or MetaCyc_GH0Y_1707_MONOMER or MetaCyc_GH0Y_1860_MONOMER or MetaCyc_GH0Y_2052_MONOMER or MetaCyc_GH0Y_2145_MONOMER or MetaCyc_GH0Y_2885_MONOMER or MetaCyc_GH0Y_3266_MONOMER or MetaCyc_GH0Y_4062_MONOMER or MetaCyc_GH0Y_4651_MONOMER | -

Genes: Caul_0743, Caul_2341, Caul_2449, Caul_2461, Caul_3517, MetaCyc_GH0Y_586_MONOMER, MetaCyc_GH0Y_1043_MONOMER, MetaCyc_GH0Y_1707_MONOMER, MetaCyc_GH0Y_1860_MONOMER, MetaCyc_GH0Y_2052_MONOMER, MetaCyc_GH0Y_2145_MONOMER, MetaCyc_GH0Y_2885_MONOMER, MetaCyc_GH0Y_3266_MONOMER, MetaCyc_GH0Y_4062_MONOMER, MetaCyc_GH0Y_4651_MONOMER